A KEGG organism pathway
Organism: Leopardus geoffroyi (Geoffroy's cat) (Eukaryotes > Animals > Mammals > Carnivora)
Projected from a reference pathway through KEGG orthologs, so not all of it need apply to this organism.

Interactions and regulation (reference wiring, genes placed by orthology):
Key: -> activation, -| inhibition, => induced expression, =| repressed expression, --- binding, -+- dissociation, ..> indirect effect, -/- lost interaction, ... state change.
EGF -> EGFR
EGFR -> PLCG1/PLCG2; STAT5B/123603732 [STAT5A]; CRKL/CRK; SHC1 group (SHC1, SHC2, SHC3, SHC4) (phosphorylation)
EGFR -> SRC; GRB2
PLCG1/PLCG2 is linked to CAMK2A group (CAMK2A, CAMK2G, CAMK2D, CAMK2B) via D-myo-Inositol 1,4,5-trisphosphate
PLCG1/PLCG2 is linked to PRKCA/PRKCB/PRKCG via Diacylglycerol
SRC -> PTK2 (phosphorylation)
CRKL/CRK -> ABL1/ABL2
SHC1 group -> GRB2
GRB2 -> SOS1/SOS2
SOS1/SOS2 -> HRAS/KRAS/NRAS
HRAS/KRAS/NRAS -> BRAF/RAF1/ARAF
BRAF/RAF1/ARAF -> MAP2K1/MAP2K2 (phosphorylation)
MAP2K1/MAP2K2 -> MAPK1/MAPK3 (phosphorylation)
MAPK1/MAPK3 -> MYC; ELK1 (phosphorylation)
GRB2 -> GAB1
GAB1 -> PIK3CD group (PIK3CD, PIK3CA, PIK3CB, PIK3R1, PIK3R2, 123597809 [PIK3R1_2_3])
PIK3CD group is linked to AKT2/AKT1/AKT3 via Phosphatidylinositol-3,4,5-trisphosphate
AKT2/AKT1/AKT3 -> MTOR (phosphorylation)
AKT2/AKT1/AKT3 -| BAD; GSK3B; CDKN1B; CDKN1A (phosphorylation)
MTOR -> RPS6KB2/RPS6KB1 (phosphorylation)
MTOR -| EIF4EBP1 (phosphorylation)
EGFR -> PLCG1/PLCG2; CBL/CBLB; STAT5B/123603732 [STAT5A]; CRKL/CRK (phosphorylation)
EGFR -> SRC; GRB2
EGFR ..> NCK1
NCK1 -> PAK1 group (PAK1, PAK2, PAK3, PAK5, 123583176 [PAK6])
PAK1 group ..> MAP2K4/MAP2K7
MAP2K4/MAP2K7 -> MAPK8/MAPK10/MAPK9 (phosphorylation)
MAPK8/MAPK10/MAPK9 -> JUN; ELK1 (phosphorylation)
TGFA -> EGFR
AREG -> EGFR
HBEGF -> EGFR; ERBB4
ERBB4 -> SHC1 group (phosphorylation)
ERBB4 -> GRB2; PIK3CD group
ERBB4 -> STAT5B/123603732 [STAT5A] (phosphorylation)
EREG -> EGFR; ERBB4
ERBB2 -> SHC1 group (phosphorylation)
ERBB2 -> GRB2
NRG2 -> ERBB3; ERBB4
ERBB3 -> PIK3CD group
the complex of ERBB3 + ERBB2 -> SHC1 group (phosphorylation)
the complex of ERBB3 + ERBB2 -> GRB2
NRG3 -> ERBB4
NRG4 -> ERBB4
the complex of ERBB4 + ERBB2 -> SHC1 group (phosphorylation)
the complex of ERBB4 + ERBB2 -> GRB2; PIK3CD group

Genes:
PIK3CD (123599786): phosphatidylinositol-4,5-bisphosphate 3-kinase catalytic subunit alpha/beta/delta [K00922; EC 2.7.1.153]
PIK3CA (123611221): phosphatidylinositol-4,5-bisphosphate 3-kinase catalytic subunit alpha/beta/delta [K00922; EC 2.7.1.153]
PIK3CB (123611503): phosphatidylinositol-4,5-bisphosphate 3-kinase catalytic subunit alpha/beta/delta [K00922; EC 2.7.1.153]
PLCG1 (123580203): phosphatidylinositol phospholipase C, gamma-1 [K01116; EC 3.1.4.11]
BAD (123601897): Bcl-2-antagonist of cell death [K02158]
123597809: phosphoinositide-3-kinase regulatory subunit alpha/beta/delta [K02649]
PIK3R1 (123606583): phosphoinositide-3-kinase regulatory subunit alpha/beta/delta [K02649]
PIK3R2 (123607407): phosphoinositide-3-kinase regulatory subunit alpha/beta/delta [K02649]
PRKCA (123603949): classical protein kinase C alpha type [K02677; EC 2.7.11.13]
HRAS (123602147): GTPase HRas [K02833]
GSK3B (123610928): glycogen synthase kinase 3 beta [K03083; EC 2.7.11.26]
SOS1 (123581212): son of sevenless [K03099]
SOS2 (123583804): son of sevenless [K03099]
EGF (123593848): epidermal growth factor [K04357]
EGFR (123606208): epidermal growth factor receptor [K04361; EC 2.7.10.1]
GRB2 (123604564): growth factor receptor-bound protein 2 [K04364]
BRAF (123606964): B-Raf proto-oncogene serine/threonine-protein kinase [K04365; EC 2.7.11.1]
RAF1 (123605995): RAF proto-oncogene serine/threonine-protein kinase [K04366; EC 2.7.11.1]
MAP2K1 (123582852): mitogen-activated protein kinase kinase 1 [K04368; EC 2.7.12.2]
MAP2K2 (123605114): mitogen-activated protein kinase kinase 2 [K04369; EC 2.7.12.2]
MAPK1 (123587689): mitogen-activated protein kinase 1/3 [K04371; EC 2.7.11.24]
MAPK3 (123589819): mitogen-activated protein kinase 1/3 [K04371; EC 2.7.11.24]
ELK1 (123594102): ETS domain-containing protein Elk-1 [K04375]
MYC (123585460): Myc proto-oncogene protein [K04377]
PAK1 (123601117): p21-activated kinase 1 [K04409; EC 2.7.11.1]
PAK2 (123611029): p21-activated kinase 2 [K04410; EC 2.7.11.1]
MAP2K4 (123603027): mitogen-activated protein kinase kinase 4 [K04430; EC 2.7.12.2]
MAP2K7 (123607320): mitogen-activated protein kinase kinase 7 [K04431; EC 2.7.12.2]
CRKL (123587674): C-crk adapter molecule crk [K04438]
CRK (123604418): C-crk adapter molecule crk [K04438]
MAPK8 (123576734): mitogen-activated protein kinase 8/9/10 (c-Jun N-terminal kinase) [K04440; EC 2.7.11.24]
MAPK10 (123595735): mitogen-activated protein kinase 8/9/10 (c-Jun N-terminal kinase) [K04440; EC 2.7.11.24]
MAPK9 (123601382): mitogen-activated protein kinase 8/9/10 (c-Jun N-terminal kinase) [K04440; EC 2.7.11.24]
JUN (123597974): transcription factor AP-1 [K04448]
AKT2 (123578945): RAC serine/threonine-protein kinase [K04456; EC 2.7.11.1]
AKT1 (123584351): RAC serine/threonine-protein kinase [K04456; EC 2.7.11.1]
AKT3 (123585219): RAC serine/threonine-protein kinase [K04456; EC 2.7.11.1]
CAMK2A (123576376): calcium/calmodulin-dependent protein kinase (CaM kinase) II [K04515; EC 2.7.11.17]
CAMK2G (123577405): calcium/calmodulin-dependent protein kinase (CaM kinase) II [K04515; EC 2.7.11.17]
CAMK2D (123593459): calcium/calmodulin-dependent protein kinase (CaM kinase) II [K04515; EC 2.7.11.17]
CAMK2B (123606146): calcium/calmodulin-dependent protein kinase (CaM kinase) II [K04515; EC 2.7.11.17]
RPS6KB2 (123601995): ribosomal protein S6 kinase beta [K04688; EC 2.7.11.1]
RPS6KB1 (123604483): ribosomal protein S6 kinase beta [K04688; EC 2.7.11.1]
CBL (123600780): E3 ubiquitin-protein ligase CBL [K04707; EC 2.3.2.27]
ERBB2 (123603596): (RefSeq) receptor tyrosine-protein kinase erbB-2 isoform X1 [K05083; EC 2.7.10.1]
ERBB3 (123592078): receptor tyrosine-protein kinase erbB-3 [K05084; EC 2.7.10.1]
ERBB4 (123599411): receptor tyrosine-protein kinase erbB-4 [K05085; EC 2.7.10.1]
NRG2 (123580730): neuregulin 2 [K05456]
NRG3 (123576686): neuregulin 3 [K05457]
NRG4 (123582652): neuregulin 4 [K05458]
SRC (123580240): tyrosine-protein kinase Src [K05704; EC 2.7.10.2]
PTK2 (123585404): focal adhesion kinase 1 [K05725; EC 2.7.10.2]
PAK3 (123595120): p21-activated kinase 3 [K05733; EC 2.7.11.1]
123583176: p21-activated kinase 6 [K05735; EC 2.7.11.1]
PAK5 (123580497): p21-activated kinase 5 [K05736; EC 2.7.11.1]
PLCG2 (123577697): phosphatidylinositol phospholipase C, gamma-2 [K05859; EC 3.1.4.11]
SHC1 (123586715): SHC-transforming protein 1 [K06279]
ABL1 (123593207): abelson tyrosine-protein kinase 1 [K06619; EC 2.7.10.2]
CDKN1B (123591349): cyclin-dependent kinase inhibitor 1B [K06624]
CDKN1A (123608290): cyclin-dependent kinase inhibitor 1A [K06625]
MTOR (123597172): serine/threonine-protein kinase mTOR [K07203; EC 2.7.11.1]
EIF4EBP1 (123589014): eukaryotic translation initiation factor 4E binding protein 1 [K07205]
NCK1 (123611519): NCK adaptor protein 1 [K07365]
KRAS (123591324): GTPase KRas [K07827]
NRAS (123598503): GTPase NRas [K07828]
HBEGF (123604485): heparin-binding EGF-like growth factor [K08523]
TGFA (123580923): transforming growth factor, alpha [K08774]
ARAF (123595376): A-Raf proto-oncogene serine/threonine-protein kinase [K08845; EC 2.7.11.1]
ABL2 (123585002): abelson tyrosine-protein kinase 2 [K08887; EC 2.7.10.2]
GAB1 (123591974): GRB2-associated-binding protein 1 [K09593]
AREG (123595851): amphiregulin [K09782]
EREG (123595852): epiregulin [K09784]
123603732: signal transducer and activator of transcription 5A [K11223]
STAT5B (123603731): signal transducer and activator of transcription 5B [K11224]
SHC2 (123604940): SHC-transforming protein 2 [K17447]
SHC3 (123592464): SHC-transforming protein 3 [K17448]
SHC4 (123583052): SHC-transforming protein 4 [K17449]
PRKCB (123589468): classical protein kinase C beta type [K19662; EC 2.7.11.13]
PRKCG (123578626): classical protein kinase C gamma type [K19663; EC 2.7.11.13]
CBLB (123610824): E3 ubiquitin-protein ligase CBL-B [K22517; EC 2.3.2.27]

This pathway is ErbB signaling pathway - Leopardus geoffroyi (Geoffroy's cat).
KEGG pathway lgf04012
Class: Environmental Information Processing > Signal transduction
